# Fatty acid biosynthesis - Aestuarium zhoushanense
KEGG pathway rbz00061
Organism: Aestuarium zhoushanense (Prokaryotes > Bacteria > Alphaproteobacteria > Aestuarium)
Projected from a reference pathway through KEGG orthologs, so not all of it need apply to this organism.
Class: Metabolism > Lipid metabolism

[Fatty acid biosynthesis, elongation (module M00083, complete in this genome)]
1. Acetyl-[acyl-carrier protein] + Malonyl-[acyl-carrier protein] => Acetoacetyl-[acp]. Acetyl-[acyl-carrier protein] + Malonyl-[acyl-carrier protein] <=> Acetoacetyl-[acp] + CO2 + Acyl-carrier protein (R04355, EC 2.3.1.179, 2.3.1.41). Catalysed by 3-oxoacyl-[acyl-carrier-protein] synthase I: B9057_01410; 3-oxoacyl-[acyl-carrier-protein] synthase II: B9057_05570.
2. Acetoacetyl-[acp] <=> (3R)-3-Hydroxybutanoyl-[acyl-carrier protein]. (3R)-3-Hydroxybutanoyl-[acyl-carrier protein] + NADP+ <=> Acetoacetyl-[acp] + NADPH + H+ (R04533, EC 1.1.1.100). Catalysed by 3-oxoacyl-[acyl-carrier protein] reductase: B9057_05550, B9057_08710.
3. (3R)-3-Hydroxybutanoyl-[acyl-carrier protein] <=> But-2-enoyl-[acyl-carrier protein]. (3R)-3-Hydroxybutanoyl-[acyl-carrier protein] <=> But-2-enoyl-[acyl-carrier protein] + H2O (R04428, EC 4.2.1.59). Catalysed by 3-hydroxyacyl-[acyl-carrier protein] dehydratase / trans-2-decenoyl-[acyl-carrier protein] isomerase: B9057_01415; 3-hydroxyacyl-[acyl-carrier-protein] dehydratase: B9057_06560.
4. But-2-enoyl-[acyl-carrier protein] <=> Butyryl-[acp]. Butyryl-[acp] + NAD+ <=> But-2-enoyl-[acyl-carrier protein] + NADH + H+ (R04429, EC 1.3.1.9). Catalysed by enoyl-[acyl-carrier protein] reductase I: B9057_01405, B9057_05905, B9057_14605, B9057_06110. Alternatively: Butyryl-[acp] + NADP+ <=> But-2-enoyl-[acyl-carrier protein] + NADPH + H+ (R04430, EC 1.3.1.10). Catalysed by enoyl-[acyl-carrier protein] reductase I: B9057_01405, B9057_05905, B9057_14605, B9057_06110.
5. Butyryl-[acp] + Malonyl-[acyl-carrier protein] => 3-Oxohexanoyl-[acp]. Butyryl-[acp] + Malonyl-[acyl-carrier protein] <=> 3-Oxohexanoyl-[acp] + CO2 + Acyl-carrier protein (R04952, EC 2.3.1.179, 2.3.1.41). Catalysed by 3-oxoacyl-[acyl-carrier-protein] synthase I: B9057_01410; 3-oxoacyl-[acyl-carrier-protein] synthase II: B9057_05570.
6. 3-Oxohexanoyl-[acp] <=> (3R)-3-Hydroxyhexanoyl-[acyl-carrier protein]. (3R)-3-Hydroxyhexanoyl-[acyl-carrier protein] + NADP+ <=> 3-Oxohexanoyl-[acp] + NADPH + H+ (R04953, EC 1.1.1.100). Catalysed by 3-oxoacyl-[acyl-carrier protein] reductase: B9057_05550, B9057_08710.
7. (3R)-3-Hydroxyhexanoyl-[acyl-carrier protein] <=> trans-Hex-2-enoyl-[acp]. (3R)-3-Hydroxyhexanoyl-[acyl-carrier protein] <=> trans-Hex-2-enoyl-[acp] + H2O (R04954, EC 4.2.1.59). Catalysed by 3-hydroxyacyl-[acyl-carrier protein] dehydratase / trans-2-decenoyl-[acyl-carrier protein] isomerase: B9057_01415; 3-hydroxyacyl-[acyl-carrier-protein] dehydratase: B9057_06560.
8. trans-Hex-2-enoyl-[acp] <=> Hexanoyl-[acp]. Hexanoyl-[acp] + NAD+ <=> trans-Hex-2-enoyl-[acp] + NADH + H+ (R04955, EC 1.3.1.9). Catalysed by enoyl-[acyl-carrier protein] reductase I: B9057_01405, B9057_05905, B9057_14605, B9057_06110. Alternatively: Hexanoyl-[acp] + NADP+ <=> trans-Hex-2-enoyl-[acp] + NADPH + H+ (R04956, EC 1.3.1.10). Catalysed by enoyl-[acyl-carrier protein] reductase I: B9057_01405, B9057_05905, B9057_14605, B9057_06110.
9. Hexanoyl-[acp] + Malonyl-[acyl-carrier protein] => 3-Oxooctanoyl-[acp]. Hexanoyl-[acp] + Malonyl-[acyl-carrier protein] <=> 3-Oxooctanoyl-[acp] + CO2 + Acyl-carrier protein (R04957, EC 2.3.1.179, 2.3.1.41). Catalysed by 3-oxoacyl-[acyl-carrier-protein] synthase I: B9057_01410; 3-oxoacyl-[acyl-carrier-protein] synthase II: B9057_05570.
10. 3-Oxooctanoyl-[acp] <=> (3R)-3-Hydroxyoctanoyl-[acyl-carrier protein]. (3R)-3-Hydroxyoctanoyl-[acyl-carrier protein] + NADP+ <=> 3-Oxooctanoyl-[acp] + NADPH + H+ (R04536, EC 1.1.1.100). Catalysed by 3-oxoacyl-[acyl-carrier protein] reductase: B9057_05550, B9057_08710.
11. (3R)-3-Hydroxyoctanoyl-[acyl-carrier protein] <=> trans-Oct-2-enoyl-[acp]. (3R)-3-Hydroxyoctanoyl-[acyl-carrier protein] <=> trans-Oct-2-enoyl-[acp] + H2O (R04537, EC 4.2.1.59). Catalysed by 3-hydroxyacyl-[acyl-carrier protein] dehydratase / trans-2-decenoyl-[acyl-carrier protein] isomerase: B9057_01415; 3-hydroxyacyl-[acyl-carrier-protein] dehydratase: B9057_06560.
12. trans-Oct-2-enoyl-[acp] <=> Octanoyl-[acp]. Octanoyl-[acp] + NAD+ <=> trans-Oct-2-enoyl-[acp] + NADH + H+ (R04958, EC 1.3.1.9). Catalysed by enoyl-[acyl-carrier protein] reductase I: B9057_01405, B9057_05905, B9057_14605, B9057_06110. Alternatively: Octanoyl-[acp] + NADP+ <=> trans-Oct-2-enoyl-[acp] + NADPH + H+ (R04959, EC 1.3.1.10). Catalysed by enoyl-[acyl-carrier protein] reductase I: B9057_01405, B9057_05905, B9057_14605, B9057_06110.
13. Octanoyl-[acp] + Malonyl-[acyl-carrier protein] => 3-Oxodecanoyl-[acp]. Octanoyl-[acp] + Malonyl-[acyl-carrier protein] <=> 3-Oxodecanoyl-[acp] + CO2 + Acyl-carrier protein (R04960, EC 2.3.1.179, 2.3.1.41). Catalysed by 3-oxoacyl-[acyl-carrier-protein] synthase I: B9057_01410; 3-oxoacyl-[acyl-carrier-protein] synthase II: B9057_05570.
14. 3-Oxodecanoyl-[acp] <=> (3R)-3-Hydroxydecanoyl-[acyl-carrier protein]. (3R)-3-Hydroxydecanoyl-[acyl-carrier protein] + NADP+ <=> 3-Oxodecanoyl-[acp] + NADPH (R04534, EC 1.1.1.100). Catalysed by 3-oxoacyl-[acyl-carrier protein] reductase: B9057_05550, B9057_08710.
15. (3R)-3-Hydroxydecanoyl-[acyl-carrier protein] <=> trans-Dec-2-enoyl-[acp]. (3R)-3-Hydroxydecanoyl-[acyl-carrier protein] <=> trans-Dec-2-enoyl-[acp] + H2O (R04535, EC 4.2.1.59). Catalysed by 3-hydroxyacyl-[acyl-carrier protein] dehydratase / trans-2-decenoyl-[acyl-carrier protein] isomerase: B9057_01415; 3-hydroxyacyl-[acyl-carrier-protein] dehydratase: B9057_06560.
16. trans-Dec-2-enoyl-[acp] <=> Decanoyl-[acp]. Decanoyl-[acp] + NAD+ <=> trans-Dec-2-enoyl-[acp] + NADH + H+ (R04961, EC 1.3.1.9). Catalysed by enoyl-[acyl-carrier protein] reductase I: B9057_01405, B9057_05905, B9057_14605, B9057_06110. Alternatively: Decanoyl-[acp] + NADP+ <=> trans-Dec-2-enoyl-[acp] + NADPH + H+ (R04962, EC 1.3.1.10). Catalysed by enoyl-[acyl-carrier protein] reductase I: B9057_01405, B9057_05905, B9057_14605, B9057_06110.
17. Decanoyl-[acp] + Malonyl-[acyl-carrier protein] => 3-Oxododecanoyl-[acp]. Decanoyl-[acp] + Malonyl-[acyl-carrier protein] <=> 3-Oxododecanoyl-[acp] + CO2 + Acyl-carrier protein (R04963, EC 2.3.1.179, 2.3.1.41). Catalysed by 3-oxoacyl-[acyl-carrier-protein] synthase I: B9057_01410; 3-oxoacyl-[acyl-carrier-protein] synthase II: B9057_05570.
18. 3-Oxododecanoyl-[acp] <=> (3R)-3-Hydroxydodecanoyl-[acyl-carrier protein]. (3R)-3-Hydroxydodecanoyl-[acyl-carrier protein] + NADP+ <=> 3-Oxododecanoyl-[acp] + NADPH + H+ (R04964, EC 1.1.1.100). Catalysed by 3-oxoacyl-[acyl-carrier protein] reductase: B9057_05550, B9057_08710.
19. (3R)-3-Hydroxydodecanoyl-[acyl-carrier protein] <=> trans-Dodec-2-enoyl-[acp]. (3R)-3-Hydroxydodecanoyl-[acyl-carrier protein] <=> trans-Dodec-2-enoyl-[acp] + H2O (R04965, EC 4.2.1.59). Catalysed by 3-hydroxyacyl-[acyl-carrier protein] dehydratase / trans-2-decenoyl-[acyl-carrier protein] isomerase: B9057_01415; 3-hydroxyacyl-[acyl-carrier-protein] dehydratase: B9057_06560.
20. trans-Dodec-2-enoyl-[acp] <=> Dodecanoyl-[acyl-carrier protein]. Dodecanoyl-[acyl-carrier protein] + NAD+ <=> trans-Dodec-2-enoyl-[acp] + NADH + H+ (R04724, EC 1.3.1.9). Catalysed by enoyl-[acyl-carrier protein] reductase I: B9057_01405, B9057_05905, B9057_14605, B9057_06110. Alternatively: Dodecanoyl-[acyl-carrier protein] + NADP+ <=> trans-Dodec-2-enoyl-[acp] + NADPH + H+ (R04725, EC 1.3.1.10). Catalysed by enoyl-[acyl-carrier protein] reductase I: B9057_01405, B9057_05905, B9057_14605, B9057_06110.
21. Dodecanoyl-[acyl-carrier protein] + Malonyl-[acyl-carrier protein] => 3-Oxotetradecanoyl-[acp]. Dodecanoyl-[acyl-carrier protein] + Malonyl-[acyl-carrier protein] <=> 3-Oxotetradecanoyl-[acp] + CO2 + Acyl-carrier protein (R04726, EC 2.3.1.179, 2.3.1.41). Catalysed by 3-oxoacyl-[acyl-carrier-protein] synthase I: B9057_01410; 3-oxoacyl-[acyl-carrier-protein] synthase II: B9057_05570.
22. 3-Oxotetradecanoyl-[acp] <=> (3R)-3-Hydroxytetradecanoyl-[acyl-carrier protein]. (3R)-3-Hydroxytetradecanoyl-[acyl-carrier protein] + NADP+ <=> 3-Oxotetradecanoyl-[acp] + NADPH + H+ (R04566, EC 1.1.1.100). Catalysed by 3-oxoacyl-[acyl-carrier protein] reductase: B9057_05550, B9057_08710.
23. (3R)-3-Hydroxytetradecanoyl-[acyl-carrier protein] <=> trans-Tetradec-2-enoyl-[acp]. (3R)-3-Hydroxytetradecanoyl-[acyl-carrier protein] <=> trans-Tetradec-2-enoyl-[acp] + H2O (R04568, EC 4.2.1.59). Catalysed by 3-hydroxyacyl-[acyl-carrier protein] dehydratase / trans-2-decenoyl-[acyl-carrier protein] isomerase: B9057_01415; 3-hydroxyacyl-[acyl-carrier-protein] dehydratase: B9057_06560.
24. trans-Tetradec-2-enoyl-[acp] <=> Tetradecanoyl-[acp]. Tetradecanoyl-[acp] + NAD+ <=> trans-Tetradec-2-enoyl-[acp] + NADH + H+ (R04966, EC 1.3.1.9). Catalysed by enoyl-[acyl-carrier protein] reductase I: B9057_01405, B9057_05905, B9057_14605, B9057_06110. Alternatively: Tetradecanoyl-[acp] + NADP+ <=> trans-Tetradec-2-enoyl-[acp] + NADPH + H+ (R04967, EC 1.3.1.10). Catalysed by enoyl-[acyl-carrier protein] reductase I: B9057_01405, B9057_05905, B9057_14605, B9057_06110.
25. Tetradecanoyl-[acp] + Malonyl-[acyl-carrier protein] => 3-Oxohexadecanoyl-[acp]. Tetradecanoyl-[acp] + Malonyl-[acyl-carrier protein] <=> 3-Oxohexadecanoyl-[acp] + CO2 + Acyl-carrier protein (R04968, EC 2.3.1.179, 2.3.1.41). Catalysed by 3-oxoacyl-[acyl-carrier-protein] synthase I: B9057_01410; 3-oxoacyl-[acyl-carrier-protein] synthase II: B9057_05570.
26. 3-Oxohexadecanoyl-[acp] <=> (3R)-3-Hydroxypalmitoyl-[acyl-carrier protein]. (3R)-3-Hydroxypalmitoyl-[acyl-carrier protein] + NADP+ <=> 3-Oxohexadecanoyl-[acp] + NADPH + H+ (R04543, EC 1.1.1.100). Catalysed by 3-oxoacyl-[acyl-carrier protein] reductase: B9057_05550, B9057_08710.
27. (3R)-3-Hydroxypalmitoyl-[acyl-carrier protein] <=> trans-Hexadec-2-enoyl-[acp]. (3R)-3-Hydroxypalmitoyl-[acyl-carrier protein] <=> trans-Hexadec-2-enoyl-[acp] + H2O (R04544, EC 4.2.1.59). Catalysed by 3-hydroxyacyl-[acyl-carrier protein] dehydratase / trans-2-decenoyl-[acyl-carrier protein] isomerase: B9057_01415; 3-hydroxyacyl-[acyl-carrier-protein] dehydratase: B9057_06560.
28. trans-Hexadec-2-enoyl-[acp] <=> Hexadecanoyl-[acp]. Hexadecanoyl-[acp] + NAD+ <=> trans-Hexadec-2-enoyl-[acp] + NADH + H+ (R04969, EC 1.3.1.9). Catalysed by enoyl-[acyl-carrier protein] reductase I: B9057_01405, B9057_05905, B9057_14605, B9057_06110. Alternatively: Hexadecanoyl-[acp] + NADP+ <=> trans-Hexadec-2-enoyl-[acp] + NADPH + H+ (R04970, EC 1.3.1.10). Catalysed by enoyl-[acyl-carrier protein] reductase I: B9057_01405, B9057_05905, B9057_14605, B9057_06110.

[Fatty acid biosynthesis, initiation (module M00082, complete in this genome)]
1. Acetyl-CoA <=> Malonyl-CoA. ATP + Acetyl-CoA + HCO3- <=> ADP + Orthophosphate + Malonyl-CoA (R00742, EC 6.4.1.2). Catalysed by acetyl-CoA carboxylase, biotin carboxylase subunit: B9057_10150, B9057_15650; acetyl-CoA carboxylase carboxyl transferase subunit alpha: B9057_11525; acetyl-CoA carboxylase carboxyl transferase subunit beta: B9057_12560; acetyl-CoA carboxylase biotin carboxyl carrier protein: B9057_10145, B9057_15645.
2. Malonyl-CoA => Malonyl-[acyl-carrier protein]. Malonyl-CoA + Acyl-carrier protein <=> CoA + Malonyl-[acyl-carrier protein] (R01626, EC 2.3.1.39). Catalysed by [acyl-carrier-protein] S-malonyltransferase: B9057_05545.
3. From the substrate of step 1: Acetyl-CoA => Acetyl-[acyl-carrier protein]. Reaction R01624. No gene is listed for this step.
4. Acetyl-[acyl-carrier protein] + Malonyl-[acyl-carrier protein] => Acetoacetyl-[acp]. Reaction R04355 (B9057_01410, B9057_05570), as in step 1 of module M00083.
Alternative to steps 3-4: Acetyl-CoA + Malonyl-[acyl-carrier protein] => Acetoacetyl-[acp]. Acetyl-CoA + Malonyl-[acyl-carrier protein] <=> Acetoacetyl-[acp] + CoA + CO2 (R10707, EC 2.3.1.180). Catalysed by 3-oxoacyl-[acyl-carrier-protein] synthase III: B9057_08050.

[Further reactions]
Hexadecanoic acid => Palmitoyl-CoA. ATP + Hexadecanoic acid + CoA <=> AMP + Palmitoyl-CoA + Diphosphate (R01280, EC 6.2.1.3). Catalysed by long-chain-fatty-acid---CoA ligase: B9057_15225, B9057_12415.
Acyl-[acyl-carrier protein] + Malonyl-[acyl-carrier protein] => 3-Oxoacyl-[acyl-carrier protein]. Acyl-[acyl-carrier protein] + Malonyl-[acyl-carrier protein] <=> 3-Oxoacyl-[acyl-carrier protein] + CO2 + Acyl-carrier protein (R02768, EC 2.3.1.179, 2.3.1.41). Catalysed by 3-oxoacyl-[acyl-carrier-protein] synthase I: B9057_01410; 3-oxoacyl-[acyl-carrier-protein] synthase II: B9057_05570.
3-Oxoacyl-[acyl-carrier protein] <=> (3R)-3-Hydroxyacyl-[acyl-carrier protein]. (3R)-3-Hydroxyacyl-[acyl-carrier protein] + NADP+ <=> 3-Oxoacyl-[acyl-carrier protein] + NADPH + H+ (R02767, EC 1.1.1.100). Catalysed by 3-oxoacyl-[acyl-carrier protein] reductase: B9057_05550, B9057_08710.
(3R)-3-Hydroxyacyl-[acyl-carrier protein] <=> trans-2,3-Dehydroacyl-[acyl-carrier protein]. (3R)-3-Hydroxyacyl-[acyl-carrier protein] <=> trans-2,3-Dehydroacyl-[acyl-carrier protein] + H2O (R10208, EC 4.2.1.59). Catalysed by 3-hydroxyacyl-[acyl-carrier protein] dehydratase / trans-2-decenoyl-[acyl-carrier protein] isomerase: B9057_01415; 3-hydroxyacyl-[acyl-carrier-protein] dehydratase: B9057_06560.
trans-2,3-Dehydroacyl-[acyl-carrier protein] <=> Acyl-[acyl-carrier protein]. Acyl-[acyl-carrier protein] + NAD+ <=> trans-2,3-Dehydroacyl-[acyl-carrier protein] + NADH + H+ (R01403, EC 1.3.1.9). Catalysed by enoyl-[acyl-carrier protein] reductase I: B9057_01405, B9057_05905, B9057_14605, B9057_06110.
trans-2,3-Dehydroacyl-[acyl-carrier protein] <=> Acyl-[acyl-carrier protein]. Acyl-[acyl-carrier protein] + NADP+ <=> trans-2,3-Dehydroacyl-[acyl-carrier protein] + NADPH + H+ (R01404, EC 1.3.1.10). Catalysed by enoyl-[acyl-carrier protein] reductase I: B9057_01405, B9057_05905, B9057_14605, B9057_06110.
Hexadecanoyl-[acp] + Malonyl-[acyl-carrier protein] => 3-Oxostearoyl-[acp]. Hexadecanoyl-[acp] + Malonyl-[acyl-carrier protein] <=> 3-Oxostearoyl-[acp] + Acyl-carrier protein + CO2 (R07762, EC 2.3.1.179, 2.3.1.41). Catalysed by 3-oxoacyl-[acyl-carrier-protein] synthase I: B9057_01410; 3-oxoacyl-[acyl-carrier-protein] synthase II: B9057_05570.
3-Oxostearoyl-[acp] <=> (3R)-3-Hydroxyoctadecanoyl-[acyl-carrier protein]. 3-Oxostearoyl-[acp] + NADPH + H+ <=> (3R)-3-Hydroxyoctadecanoyl-[acyl-carrier protein] + NADP+ (R07763, EC 1.1.1.100). Catalysed by 3-oxoacyl-[acyl-carrier protein] reductase: B9057_05550, B9057_08710.
(3R)-3-Hydroxyoctadecanoyl-[acyl-carrier protein] <=> (2E)-Octadecenoyl-[acp]. (3R)-3-Hydroxyoctadecanoyl-[acyl-carrier protein] <=> (2E)-Octadecenoyl-[acp] + H2O (R07764, EC 2.3.1.-, 4.2.1.-). Catalysed by 3-hydroxyacyl-[acyl-carrier-protein] dehydratase: B9057_06560.
(2E)-Octadecenoyl-[acp] <=> Octadecanoyl-[acyl-carrier protein]. (2E)-Octadecenoyl-[acp] + NADH + H+ <=> Octadecanoyl-[acyl-carrier protein] + NAD+ (R07765, EC 1.3.1.9). Catalysed by enoyl-[acyl-carrier protein] reductase I: B9057_01405, B9057_05905, B9057_14605, B9057_06110.
trans-Dec-2-enoyl-[acp] <=> cis-Dec-3-enoyl-[acp] (R07639, EC 5.3.3.14). Catalysed by 3-hydroxyacyl-[acyl-carrier protein] dehydratase / trans-2-decenoyl-[acyl-carrier protein] isomerase: B9057_01415.
Long-chain fatty acid => Long-chain acyl-CoA. ATP + Long-chain fatty acid + CoA <=> AMP + Diphosphate + Long-chain acyl-CoA (R00390, EC 6.2.1.3). Catalysed by long-chain-fatty-acid---CoA ligase: B9057_15225, B9057_12415.

[Other genes on the map]
B9057_05560: acyl carrier protein [K02078]
B9057_06225: phosphopantetheine-binding protein [K02078]

[Modules complete in this genome]
beta-Oxidation, acyl-CoA synthesis (M00086)
Fatty acid biosynthesis, initiation (M00082)
Fatty acid biosynthesis, elongation (M00083)
